Organism: Cyanidioschyzon merolae
Source: MapMan bin assignment (Mercator4 X4, Ensembl Plants 39)

Glycosylase (1):
CYME_CMP170C

Oxoguanine glycosylase (1):
CYME_CML249C

Ligase (1):
CYME_CMK235C

Flap structure-specific endonuclease (1):
- CYME_CMG106C (probable flap structure-specific endonuclease 1)

Uracil glycosylase (1):
CYME_CMI300C

Apurinic/apyrimidinic (AP) endonuclease activities (2):
CYME_CMG142C, CYME_CML016C

MapMan bin: DNA damage response > DNA repair mechanisms > base excision repair (BER)
Identifier: 14.5.2
Parent bin: DNA damage response > DNA repair mechanisms
Child terms with annotated genes: DNA damage response > DNA repair mechanisms > base excision repair (BER) > formamidopyrimidine-DNA glycosylase (FPG1) (1); DNA damage response > DNA repair mechanisms > base excision repair (BER) > oxoguanine DNA glycosylase (OGG1) (1); DNA damage response > DNA repair mechanisms > base excision repair (BER) > DNA ligase (LIG1) (1); DNA damage response > DNA repair mechanisms > base excision repair (BER) > flap structure-specific endonuclease (FEN1) (1); DNA damage response > DNA repair mechanisms > base excision repair (BER) > uracil repair DNA glycosylase (UNG) (1); DNA damage response > DNA repair mechanisms > base excision repair (BER) > apurinic/apyrimidinic (AP) endonuclease activities (2)
